A KEGG organism pathway
Organism: Corynebacterium atrinae (Prokaryotes > Bacteria > Actinomycetota > Corynebacterium)
Projected from a reference pathway through KEGG orthologs, so not all of it need apply to this organism.

## Genes
* rnc (CATRI_08375): Ribonuclease 3 [K03685; EC 3.1.26.3]
* orn (CATRI_10035): Oligoribonuclease [K13288; EC 3.1.-.-]

The pathway described above: Ribosome biogenesis in eukaryotes - Corynebacterium atrinae
KEGG pathway catr03008
Class: Genetic Information Processing > Translation

Ribosomes are the cellular factories responsible for making proteins. In eukaryotes, ribosome biogenesis involves the production and correct assembly of four rRNAs and about 80 ribosomal proteins. It requires hundreds of factors not present in the mature particle. In the absence of these proteins, ribosome biogenesis is stalled and cell growth is terminated even under optimal growth conditions. The primary pre-rRNA transcript is assembled into the 90S pre-ribosome, which contains both 40S and 60S assembly factors. Within this complex, the pre-rRNA is cleaved. pre-60S ribosomes are subjected to several sequential processing steps in the nucleoplasm involving numerous assembly intermediates before it is exported to the cytoplasm and matured into the 60S ribosomal subunit. The pre-40S ribosome is matured to the small ribosomal subunit in the cytoplasm by cleavage.
